Mycolic acid biosynthesis - Escherichia sp. E4742
KEGG pathway esz00074
Organism: Escherichia sp. E4742 (Prokaryotes > Bacteria > Enterobacteria > Escherichia)
Derived from the reference map by orthology, which does not show that the pathway is active here.
Class: Metabolism > Lipid metabolism

Reactions:
- Malonyl-CoA + Acyl-carrier protein => Malonyl-[acyl-carrier protein]. Malonyl-CoA + Acyl-carrier protein <=> CoA + Malonyl-[acyl-carrier protein] (R01626, EC 2.3.1.39). Catalysed by [acyl-carrier-protein] S-malonyltransferase: fabD (FEM44_20285).
- Apo-[acyl-carrier protein] => Acyl-carrier protein. CoA + Apo-[acyl-carrier protein] <=> Adenosine 3',5'-bisphosphate + Acyl-carrier protein (R01625, EC 2.7.8.7). Catalysed by holo-[acyl-carrier protein] synthase: FEM44_02810; enterobactin synthetase component D / holo-[acyl-carrier protein] synthase: entD (FEM44_17345).

Other genes on the map:
- /: holo-[acyl-carrier protein] synthase [EC:6.3.2.14 2.7.8.7]
- FEM44_05945: acyl carrier protein [K02078]
- FEM44_08370: acyl carrier protein [K02078]
- FEM44_08375: acyl carrier protein [K02078]
- acpP (FEM44_20295): acyl carrier protein [K02078]
